Glutathione biosynthesis in Henningerozyma blattae CBS 6284

Class: Sulfur metabolism. Proteins placed by automatic annotation (unreviewed entries).

Sub-pathway: glutathione from L-cysteine and L-glutamate
Step 1 of 2: glutamate--cysteine ligase (EC 6.3.2.2). Genes: TBLA0H02900 (TBLA_0H02900, I2H872)
  L-cysteine + L-glutamate + ATP = gamma-L-glutamyl-L-cysteine + ADP + phosphate + H(+) [RHEA:13285]
Step 2 of 2: glutathione synthase (EC 6.3.2.3). Genes: TBLA0A04700 (TBLA_0A04700, I2GVW1)
  gamma-L-glutamyl-L-cysteine + glycine + ATP = glutathione + ADP + phosphate + H(+) [RHEA:13557]
